# N-Glycan biosynthesis - Aristolochia californica
KEGG pathway acak00510
Organism: Aristolochia californica (Eukaryotes > Plants > other Core angiosperms > Birthwort family)
The steps and any description are KEGG's general ones. This genome's genes are matched to them by orthology.
Class: Metabolism > Glycan biosynthesis and metabolism

N-glycans or asparagine-linked glycans are major constituents of glycoproteins in eukaryotes. N-glycans are covalently attached to asparagine with the consensus sequence of Asn-X-Ser/Thr by an N-glycosidic bond, GlcNAc b1- Asn. Biosynthesis of N-glycans begins on the cytoplasmic face of the ER membrane with the transferase reaction of UDP-GlcNAc and the lipid-like precursor P-Dol (dolichol phosphate) to generate GlcNAc a1- PP-Dol. After sequential addition of monosaccharides by ALG glycosyltransferases, the N-glycan precursor is attached by the OST (oligosaccharyltransferase) complex to the polypeptide chain that is being synthesized and translocated through the ER membrane. The protein-bound N-glycan precursor is subsequently trimmed, extended, and modified in the ER and Golgi by a complex series of reactions catalyzed by membrane-bound glycosidases and glycosyltransferases. N-glycans thus synthesized are classified into three types: high-mannose type, complex type, and hybrid type. Defects in N-glycan biosynthesis lead to a variety of human diseases known as congenital disorders of glycosylation.

## N-glycan precursor biosynthesis (module M00055, complete in this genome)
1. Dolichyl phosphate => N-Acetyl-D-glucosaminyldiphosphodolichol. UDP-N-acetyl-alpha-D-glucosamine + Dolichyl phosphate <=> UMP + N-Acetyl-D-glucosaminyldiphosphodolichol (R05969, EC 2.7.8.15). Catalysed by UDP-N-acetylglucosamine--dolichyl-phosphate N-acetylglucosaminephosphotransferase: 137956085, 137958669.
2. N-Acetyl-D-glucosaminyldiphosphodolichol => N,N'-Chitobiosyldiphosphodolichol. UDP-N-acetyl-D-glucosamine + N-Acetyl-D-glucosaminyldiphosphodolichol <=> UDP + N,N'-Chitobiosyldiphosphodolichol (R05970, EC 2.4.1.141). Catalysed by beta-1,4-N-acetylglucosaminyltransferase: 137951886; beta-1,4-N-acetylglucosaminyltransferase: 137948756, 137948827.
3. N,N'-Chitobiosyldiphosphodolichol => (GlcNAc)2 (Man)1 (PP-Dol)1. GDP-D-mannose + N,N'-Chitobiosyldiphosphodolichol <=> GDP + G00003 (R05972, EC 2.4.1.142). Catalysed by beta-1,4-mannosyltransferase: 137953702, 137959831.
4. (GlcNAc)2 (Man)1 (PP-Dol)1 => (GlcNAc)2 (Man)2 (PP-Dol)1. GDP-D-mannose + G00003 <=> GDP + G00004 (R05973, EC 2.4.1.132). Catalysed by alpha-1,3/alpha-1,6-mannosyltransferase: 137949843.
5. (GlcNAc)2 (Man)2 (PP-Dol)1 => (GlcNAc)2 (Man)3 (PP-Dol)1. GDP-D-mannose + G00004 <=> GDP + G00005 (R06238, EC 2.4.1.257). Catalysed by alpha-1,3/alpha-1,6-mannosyltransferase: 137949843.
6. (GlcNAc)2 (Man)3 (PP-Dol)1 => (GlcNAc)2 (Man)4 (PP-Dol)1. G00005 + GDP-D-mannose <=> G10526 + GDP (R06127, EC 2.4.1.131). Catalysed by alpha-1,2-mannosyltransferase: 137953861.
7. (GlcNAc)2 (Man)4 (PP-Dol)1 => (GlcNAc)2 (Man)5 (PP-Dol)1. G10526 + GDP-D-mannose <=> G00006 + GDP (R06128, EC 2.4.1.131). Catalysed by alpha-1,2-mannosyltransferase: 137953861.
8. (GlcNAc)2 (Man)5 (PP-Dol)1 => (GlcNAc)2 (Man)6 (PP-Dol)1. Dolichyl phosphate D-mannose + G00006 <=> Dolichyl phosphate + G10595 (R06258, EC 2.4.1.258). Catalysed by alpha-1,3-mannosyltransferase: 137956131.
9. (GlcNAc)2 (Man)6 (PP-Dol)1 => (GlcNAc)2 (Man)7 (PP-Dol)1. Dolichyl phosphate D-mannose + G10595 <=> Dolichyl phosphate + G10596 (R06259, EC 2.4.1.259). Catalysed by alpha-1,2-mannosyltransferase: 137960461.
10. (GlcNAc)2 (Man)7 (PP-Dol)1 => (GlcNAc)2 (Man)8 (PP-Dol)1. Dolichyl phosphate D-mannose + G10596 <=> Dolichyl phosphate + G10597 (R06260, EC 2.4.1.260). Catalysed by alpha-1,6-mannosyltransferase: 137934163.
11. (GlcNAc)2 (Man)8 (PP-Dol)1 => (GlcNAc)2 (Man)9 (PP-Dol)1. Dolichyl phosphate D-mannose + G10597 <=> Dolichyl phosphate + G00007 (R06261, EC 2.4.1.261). Catalysed by alpha-1,2-mannosyltransferase: 137960461.
12. From the substrate of step 1: Dolichyl phosphate => Dolichyl beta-D-glucosyl phosphate. UDP-glucose + Dolichyl phosphate <=> UDP + Dolichyl beta-D-glucosyl phosphate (R01005, EC 2.4.1.117). Catalysed by dolichyl-phosphate beta-glucosyltransferase: 137940995.
13. Dolichyl beta-D-glucosyl phosphate + (GlcNAc)2 (Man)9 (PP-Dol)1 => (Glc)1 (GlcNAc)2 (Man)9 (PP-Dol)1. Dolichyl D-glucosyl phosphate + G00007 <=> Dolichyl phosphate + G10598 (R06262, EC 2.4.1.267). Catalysed by alpha-1,3-glucosyltransferase: 137938714.
14. (Glc)1 (GlcNAc)2 (Man)9 (PP-Dol)1 => (Glc)2 (GlcNAc)2 (Man)9 (PP-Dol)1. Dolichyl D-glucosyl phosphate + G10598 <=> Dolichyl phosphate + G10599 (R06263, EC 2.4.1.265). Catalysed by alpha-1,3-glucosyltransferase: 137948702.
15. (Glc)2 (GlcNAc)2 (Man)9 (PP-Dol)1 => (Glc)3 (GlcNAc)2 (Man)9 (PP-Dol)1. Dolichyl D-glucosyl phosphate + G10599 <=> Dolichyl phosphate + G00008 (R06264, EC 2.4.1.256). Catalysed by alpha-1,2-glucosyltransferase: 137944309.

## N-glycan precursor trimming (module M00073, complete in this genome)
1. (Glc)3 (GlcNAc)2 (Man)9 (Asn)1 => (Glc)2 (GlcNAc)2 (Man)9 (Asn)1. H2O + G00009 <=> beta-D-Glucose + G00171 (R05979, EC 3.2.1.106). Catalysed by mannosyl-oligosaccharide glucosidase: 137964033.
2. (Glc)2 (GlcNAc)2 (Man)9 (Asn)1 => (Glc)1 (GlcNAc)2 (Man)9 (Asn)1. H2O + G00171 <=> D-Glucose + G00010 (R05980, EC 3.2.1.207). Catalysed by mannosyl-oligosaccharide alpha-1,3-glucosidase: 137945910.
3. (Glc)1 (GlcNAc)2 (Man)9 (Asn)1 => (GlcNAc)2 (Man)9 (Asn)1. H2O + G00010 <=> D-Glucose + G00011 (R05981, EC 3.2.1.207). Catalysed by mannosyl-oligosaccharide alpha-1,3-glucosidase: 137945910.
4. (GlcNAc)2 (Man)9 (Asn)1 => (GlcNAc)2 (Man)8 (Asn)1. H2O + G00011 <=> D-Mannose + G10694 (R06722, EC 3.2.1.209). Catalysed by endoplasmic reticulum Man9GlcNAc2 1,2-alpha-mannosidase: 137934890, 137962526.
5. (GlcNAc)2 (Man)8 (Asn)1 => (GlcNAc)2 (Man)5 (Asn)1. G10694 + 3 H2O <=> G00012 + 3 D-Mannose (R12479, EC 3.2.1.113). Catalysed by mannosyl-oligosaccharide alpha-1,2-mannosidase: 137936671, 137940406.

## Further reactions
- (GlcNAc)3 (Man)5 (Asn)1 => (GlcNAc)3 (Man)3 (Asn)1. G00013 + 2 H2O <=> G00014 + 2 alpha-D-Mannose (R05984, EC 3.2.1.114). Catalysed by alpha-mannosidase II: 137941054.
- (GlcNAc)3 (Man)3 (Asn)1 => (GlcNAc)4 (Man)3 (Asn)1. UDP-N-acetyl-D-glucosamine + G00014 <=> UDP + G00015 (R05985, EC 2.4.1.143). Catalysed by alpha-1,6-mannosyl-glycoprotein beta-1,2-N-acetylglucosaminyltransferase: 137966658.
- (GlcNAc)4 (Man)3 (Asn)1 => (GlcNAc)5 (Man)3 (Asn)1. UDP-N-acetyl-D-glucosamine + G00015 <=> UDP + G00019 (R05986, EC 2.4.1.144). Catalysed by beta-1,4-mannosyl-glycoprotein beta-1,4-N-acetylglucosaminyltransferase: 137953342, 137954079, 137962972.
- (Glc)3 (GlcNAc)2 (Man)9 (PP-Dol)1 + Protein asparagine => Dolichyl diphosphate + (Glc)3 (GlcNAc)2 (Man)9 (Asn)1. Protein asparagine + G00008 <=> Dolichyl diphosphate + G00009 (R05976, EC 2.4.99.18). Catalysed by dolichyl-diphosphooligosaccharide---protein glycosyltransferase: 137938146, 137945019, 137952818; dolichyl-diphosphooligosaccharide---protein glycosyltransferase subunit 1 (ribophorin I): 137938706, 137944947, 137959954, 137962923; dolichyl-diphosphooligosaccharide---protein glycosyltransferase subunit 2 (ribophorin II): 137967085; dolichyl-diphosphooligosaccharide---protein glycosyltransferase subunit DAD1/OST2: 137934519; dolichyl-diphosphooligosaccharide---protein glycosyltransferase subunit DDOST/WBP1: 137956650, 137959819; dolichyl-diphosphooligosaccharide---protein glycosyltransferase subunit MAGT1/TUSC3: 137956626, 137961989; oligosaccharyltransferase complex subunit OSTC: 137936886; transmembrane protein 258: 137946974, 137950605; dolichyl-diphosphooligosaccharide--protein glycosyltransferase subunit KCP2: 137963751.
- Dolichol => Dolichyl phosphate. CTP + Dolichol <=> CDP + Dolichyl phosphate (R01018, EC 2.7.1.108). Catalysed by dolichol kinase: 137944423.
- GDP-mannose + Dolichyl phosphate => Dolichyl phosphate D-mannose. GDP-mannose + Dolichyl phosphate <=> GDP + Dolichyl phosphate D-mannose (R01009, EC 2.4.1.83). Catalysed by dolichol-phosphate mannosyltransferase: 137940197, 137941276; dolichol phosphate-mannose biosynthesis regulatory protein: 137946970.
- (GlcNAc)2 (Man)5 (Asn)1 => (GlcNAc)3 (Man)5 (Asn)1. UDP-N-acetyl-D-glucosamine + G00012 <=> UDP + G00013 (R05983, EC 2.4.1.101). Catalysed by alpha-1,3-mannosyl-glycoprotein beta-1,2-N-acetylglucosaminyltransferase: 137938912.
- Dolichyl diphosphate => Dolichyl phosphate. Dolichyl diphosphate + H2O <=> Dolichyl phosphate + Orthophosphate (R01004, EC 3.6.1.43). Catalysed by dolichyldiphosphatase: 137942420, 137966227.
- Polyprenol => Dolichol. Dolichol + NADP+ <=> Polyprenol + NADPH + H+ (R12299, EC 1.3.1.94). Catalysed by 3-oxo-5-alpha-steroid 4-dehydrogenase 3 / polyprenol reductase: 137934525.
- ditrans,polycis-Polyprenal => Dolichal. Dolichal + NADP+ <=> ditrans,polycis-Polyprenal + NADPH + H+ (R13444, EC 1.3.1.94). Catalysed by 3-oxo-5-alpha-steroid 4-dehydrogenase 3 / polyprenol reductase: 137934525.

## Interactions and regulation (reference wiring, genes placed by orthology)
- Key: -> activation, -| inhibition, => induced expression, =| repressed expression, --- binding, -+- dissociation, ..> indirect effect, -/- lost interaction, ... state change.
- 137934890 [MAN1B]/137962526 [MAN1B] is linked to 137936671 [MAN1A_C]/137940406 [MAN1A_C] (relation type not given)
- 137936671 [MAN1A_C]/137940406 [MAN1A_C] is linked to 137938912 [MGAT1] (relation type not given)

## Compounds on the reference map, across all species
GDP-mannose; Dolichyl phosphate; Dolichol; Dolichyl diphosphate; Dolichyl beta-D-glucosyl phosphate; Protein asparagine; Dolichyl phosphate D-mannose; Polyprenol; ditrans,polycis-Polyprenal; Dolichal; N-Acetyl-D-glucosaminyldiphosphodolichol; N,N'-Chitobiosyldiphosphodolichol; (GlcNAc)2 (Man)1 (PP-Dol)1; (GlcNAc)2 (Man)2 (PP-Dol)1; (GlcNAc)2 (Man)3 (PP-Dol)1; (GlcNAc)2 (Man)5 (PP-Dol)1; (GlcNAc)2 (Man)9 (PP-Dol)1; (Glc)3 (GlcNAc)2 (Man)9 (PP-Dol)1; (Glc)3 (GlcNAc)2 (Man)9 (Asn)1; (Glc)1 (GlcNAc)2 (Man)9 (Asn)1; (GlcNAc)2 (Man)9 (Asn)1; (GlcNAc)2 (Man)5 (Asn)1; (GlcNAc)3 (Man)5 (Asn)1; (GlcNAc)3 (Man)3 (Asn)1; (GlcNAc)4 (Man)3 (Asn)1; Core fucose; (Gal)2 (GlcNAc)4 (LFuc)1 (Man)3 (Asn)1; DS 3; (GlcNAc)5 (Man)3 (Asn)1; (GlcNAc)5 (Man)3 (Asn)1; (GlcNAc)6 (Man)3 (Asn)1; (GlcNAc)7 (Man)3 (Asn)1; (Glc)2 (GlcNAc)2 (Man)9 (Asn)1; (GlcNAc)2 (Man)4 (PP-Dol)1; (GlcNAc)2 (Man)6 (PP-Dol)1; (GlcNAc)2 (Man)7 (PP-Dol)1; (GlcNAc)2 (Man)8 (PP-Dol)1; (Glc)1 (GlcNAc)2 (Man)9 (PP-Dol)1; (Glc)2 (GlcNAc)2 (Man)9 (PP-Dol)1; (GlcNAc)2 (Man)8 (Asn)1

## Modules complete in this genome
- N-glycan precursor biosynthesis (M00055)
- N-glycosylation by oligosaccharyltransferase (M00072)
- N-glycan precursor trimming (M00073)

## Related pathways
- Fructose and mannose metabolism; Other glycan degradation; Various types of N-glycan biosynthesis; Amino sugar and nucleotide sugar metabolism; Glycosylphosphatidylinositol (GPI)-anchor biosynthesis; Terpenoid backbone biosynthesis
